A KEGG organism pathway
Organism: Mesocricetus auratus (golden hamster) (Eukaryotes > Animals > Mammals > Rodents)
Projected from a reference pathway through KEGG orthologs, so not all of it need apply to this organism.

Interactions and regulation (reference wiring, genes placed by orthology):
Lama2 group (Lama2, Lama1, Lama5, Lama3, Lama4, Lamb1, Lamb2, Lamb3, Lamc1, Lamc2, 121136460 [LAMC3], 121137946 [LAMC3], 121138416 [LAMC3]) activates the complex of Itgb1 + Itga3.
Vcam1 activates the complex of Itga9 + Itgb1.
Fn1 activates the complex of Itgb1 + Itga5.
Fn1 activates the complex of Itgav + Itgb1.
Col1a2 group (Col1a2, Col1a1, Col2a1, Col4a2, Col4a1, Col4a4, Col4a3, Col4a6, Col4a5, Col6a3, Col6a1, Col6a2, Col6a6, Col6a5, Col9a1, Col9a2, Col9a3, 101822483 [COL6A]) activates the complex of Itgb1 + Itga1.
Lama2 group activates the complex of Itgb1 + Itga1.
Col1a2 group activates the complex of Itga2 + Itgb1.
Lama2 group activates the complex of Itga2 + Itgb1.
Chad activates the complex of Itga2 + Itgb1.
Reln activates the complex of Itgb1 + Itga3.
Thbs2 group (Thbs2, Thbs4, Comp, Thbs3, Thbs1) activates the complex of Itgb1 + Itga3.
Lama2 group activates the complex of Itgb1 + Itga6.
Spp1 activates the complex of Itga9 + Itgb1.
Tnn group (Tnn, Tnc, Tnxb, Tnr) activates the complex of Itga9 + Itgb1.
Vcam1 activates the complex of Itgb1 + Itga4.
Madcam1 activates the complex of Itgb1 + Itga4.
Cdh1 activates the complex of Itgae + Itgb7.
Icam1/Icam2 activates the complex of Itgal + Itgb2.
C3 activates the complex of Itgam + Itgb2.
Icam1 activates the complex of Itgam + Itgb2.
Fga/Fgb/Fgg activates the complex of Itgam + Itgb2.
Fn1 activates the complex of Itga8 + Itgb1.
Vtn activates the complex of Itga8 + Itgb1.
Tnn group activates the complex of Itga8 + Itgb1.
Fbn1 activates the complex of Itgb1 + Itga5.
Dspp activates the complex of Itgb1 + Itga5.
Spp1 activates the complex of Itgb1 + Itga5.
Thbs2 group activates the complex of Itgb1 + Itga5.
Spp1 activates the complex of Itgav + Itgb1.
Vtn activates the complex of Itgav + Itgb1.
Vtn activates the complex of Itgav + Itgb3.
Fn1 activates the complex of Itgav + Itgb3.
Vwf activates the complex of Itgav + Itgb3.
Spp1 activates the complex of Itgav + Itgb3.
Col1a2 group activates the complex of Itga10 + Itgb1.
Col1a2 group activates the complex of Itga11 + Itgb1.
Lama2 group activates the complex of Itgb1 + Itga7.
Lama2 group activates the complex of Itga6 + Itgb4.
Fn1 activates the complex of Itga4 + Itgb7.
Fn1 activates the complex of Itgb1 + Itga4.
Spp1 activates the complex of Itgb1 + Itga4.
Thbs2 group activates the complex of Itgb1 + Itga4.
Madcam1 activates the complex of Itga4 + Itgb7.
Vcam1 activates the complex of Itga4 + Itgb7.
C3 activates the complex of Itgax + Itgb2.
Icam1 activates the complex of Itgax + Itgb2.
Fga/Fgb/Fgg activates the complex of Itgax + Itgb2.
Vcam1 activates the complex of 101839072 [ITGAD] + Itgb2.
Fga/Fgb/Fgg activates the complex of 101839072 [ITGAD] + Itgb2.
The complex of Npnt + Frem1/Frem2 + Fras1 activates the complex of Itga8 + Itgb1.
Fn1 activates the complex of Itga2b + Itgb3.
Vwf activates the complex of Itga2b + Itgb3.
Thbs2 group activates the complex of Itga2b + Itgb3.
Fga/Fgb/Fgg activates the complex of Itga2b + Itgb3.
Thbs2 group activates the complex of Itgav + Itgb3.
Vtn activates the complex of Itgav + Itgb5.
Ibsp activates the complex of Itgav + Itgb5.
Spp1 activates the complex of Itgav + Itgb5.
Dmp1 activates the complex of Itgav + Itgb3.
Fga/Fgb/Fgg activates the complex of Itgav + Itgb3.
Tgfb1 activates the complex of Itgav + Itgb5.
Spp1 activates the complex of Itga4 + Itgb7.
Fn1 activates the complex of 101839072 [ITGAD] + Itgb2.
Vtn activates the complex of Itga2b + Itgb3.
Fn1 activates the complex of Itgb6 + Itgav.
Tnn group activates the complex of Itgb6 + Itgav.
Fn1 activates the complex of Itgb8 + Itgav.
Dspp activates the complex of Itgb6 + Itgav.
Tgfb1 activates the complex of Itgb6 + Itgav.
Tgfb1 activates the complex of Itgb8 + Itgav.
Chad group (Chad, Col1a2, Col1a1, Col2a1, Col4a2, Col4a1, Col4a4, Col4a3, Col4a6, Col4a5, Col6a3, Col6a1, Col6a2, Col6a6, Col6a5, Col9a1, Col9a2, Col9a3, Thbs2, Thbs4, Comp, Thbs3, Frem1, Frem2, Dmp1, Dspp, Fbn1, Fga, Fgb, Fgg, Fn1, Npnt, Lama2, Lama1, Tnn, Tnc, Tnxb, Tnr, Ibsp, Icam1, Icam2, Lama5, Lama3, Lama4, Lamb1, Lamb2, Lamb3, Lamc1, Lamc2, Reln, Spp1, Tgfb1, Thbs1, C3, Vcam1, Vtn, Vwf, Fras1, Madcam1, Cdh1, 121136460 [LAMC3], 121137946 [LAMC3], 121138416 [LAMC3], 101822483 [COL6A]) activates the complex of Itgb1 group (Itgb1, Itgb2, Itgb3, Itgb4, Itgb5, Itgb6, Itgb7, Itgb8) + Itga11 group (Itga11, Itga6, Itga1, Itga2, Itga2b, Itga3, Itga4, Itga5, Itga7, Itga9, Itgae, Itgal, Itgam, Itgav, Itgax, Itga10, Itga8, 101839072 [ITGAD]).
The complex of Itgb1 group + Itga11 group activates Flna/Flnb, Tln1/Tln2, Vcl, Pxn, Actn1/Actn4, Fermt2/Fermt1/Fermt3, the complex of Parvb/Parva/Parvg + Lims1/Lims2 + Ilk, Ptk2 and Src.
Pxn activates Actg1/Actb.
Vcl activates Actg1/Actb.
Tln1/Tln2 activates Actg1/Actb.
Flna/Flnb activates Actg1/Actb.
The complex of Parvb/Parva/Parvg + Lims1/Lims2 + Ilk activates Actg1/Actb and Arhgef6.
Arhgef6 activates Rac1/Rac2/Rac3 and Cdc42/101824325 [CDC42].
Cdc42/101824325 [CDC42] indirectly activates Actg1/Actb.
Rac1/Rac2/Rac3 indirectly activates Actg1/Actb.
Actn1/Actn4 activates Actg1/Actb.
Src activates Pik3r2 group (Pik3r2, Pik3r1, Pik3cb, Pik3cd, Pik3ca, 101831400 [PIK3R1_2_3]).
Pik3r2 group indirectly activates Akt1/Akt3/Akt2.
Akt1/Akt3/Akt2 activates Mtor by phosphorylation.
Ptk2 activates Pik3r2 group.
Ilk inhibits Gsk3b by phosphorylation.
Ilk activates Akt1/Akt3/Akt2 by phosphorylation.
Gsk3b inhibits Ctnnb1 by phosphorylation.
Ctnnb1 indirectly activates Ccnd1/Ccnd2/Ccnd3.
Egf group (Egf, Vegfd, Vegfc, Hgf, Igf1, Pdgfa, Pdgfb, Pgf, Pdgfc, Pdgfd, Vegfa, Vegfb) activates Egfr group (Egfr, Erbb2, Flt1, Flt4, Igf1r, Kdr, Met, Pdgfra, Pdgfrb).
Egfr group binds Nck2.
Nck2 binds Lims1/Lims2.

Genes:
Pik3cb (101823280): phosphatidylinositol 4,5-bisphosphate 3-kinase catalytic subunit beta isoform [K00922; EC 2.7.1.153]
Pik3cd (101828739): phosphatidylinositol 4,5-bisphosphate 3-kinase catalytic subunit delta isoform isoform X4 [K00922; EC 2.7.1.153]
Pik3ca (101843471): phosphatidylinositol 4,5-bisphosphate 3-kinase catalytic subunit alpha isoform [K00922; EC 2.7.1.153]
Ctnnb1 (101822512): catenin beta-1 [K02105]
Pik3r2 (101829045): phosphatidylinositol 3-kinase regulatory subunit beta isoform X2 [K02649]
101831400: phosphatidylinositol 3-kinase regulatory subunit gamma isoform X1 [K02649]
Pik3r1 (101835039): phosphatidylinositol 3-kinase regulatory subunit alpha isoform X1 [K02649]
Gsk3b (101836282): glycogen synthase kinase-3 beta isoform X1 [K03083; EC 2.7.11.26]
Vwf (101841493): von Willebrand factor [K03900]
Fga (101833166): fibrinogen alpha chain [K03903]
Fgb (101833425): fibrinogen beta chain [K03904]
Fgg (101832727): fibrinogen gamma chain isoform X1 [K03905]
C3 (101842900): complement C3 [K03990]
Egf (101830366): pro-epidermal growth factor [K04357]
Pdgfa (101832477): platelet-derived growth factor subunit A isoform X2 [K04359]
Egfr (101838749): epidermal growth factor receptor isoform X2 [K04361; EC 2.7.10.1]
Pdgfra (101822506): platelet-derived growth factor receptor alpha isoform X2 [K04363; EC 2.7.10.1]
Rac1 (101841113): ras-related C3 botulinum toxin substrate 1 isoform X2 [K04392]
101824325: cell division control protein 42 homolog [K04393]
Cdc42 (101826731): cell division control protein 42 homolog isoform X1 [K04393]
Flna (101842052): filamin-A isoform X1 [K04437]
Akt1 (101825464): RAC-alpha serine/threonine-protein kinase [K04456; EC 2.7.11.1]
Akt3 (101840296): RAC-gamma serine/threonine-protein kinase [K04456; EC 2.7.11.1]
Akt2 (101842312): RAC-beta serine/threonine-protein kinase isoform X1 [K04456; EC 2.7.11.1]
Ccnd1 (101837554): G1/S-specific cyclin-D1 [K04503]
Thbs2 (101824566): thrombospondin-2 [K04659]
Thbs4 (101833646): thrombospondin-4 [K04659]
Comp (101833975): cartilage oligomeric matrix protein [K04659]
Thbs3 (101835090): thrombospondin-3 [K04659]
Erbb2 (101822760): receptor tyrosine-protein kinase erbB-2 precursor [K05083; EC 2.7.10.1]
Igf1r (101825606): insulin-like growth factor 1 receptor [K05087; EC 2.7.10.1]
Pdgfrb (101840188): platelet-derived growth factor receptor beta [K05089; EC 2.7.10.1]
Flt1 (101840690): vascular endothelial growth factor receptor 1 [K05096; EC 2.7.10.1]
Flt4 (101835846): vascular endothelial growth factor receptor 3 [K05097; EC 2.7.10.1]
Kdr (101844417): vascular endothelial growth factor receptor 2 [K05098; EC 2.7.10.1]
Met (101825509): hepatocyte growth factor receptor [K05099; EC 2.7.10.1]
Vegfa (101839822): vascular endothelial growth factor A precursor [K05448]
Vegfd (101823025): vascular endothelial growth factor D isoform X3 [K05449]
Vegfc (101828877): vascular endothelial growth factor C isoform X1 [K05449]
Pdgfc (101829713): platelet-derived growth factor C [K05450]
Pdgfd (101834115): platelet-derived growth factor D isoform X1 [K05450]
Igf1 (101823090): insulin-like growth factor I [K05459]
Hgf (101829822): hepatocyte growth factor isoform X1 [K05460]
Lamc1 (101830595): laminin subunit gamma-1 [K05635]
Lamb1 (101830978): laminin subunit beta-1 [K05636]
Lama2 (101822630): laminin subunit alpha-2 isoform X1 [K05637]
Lama1 (101824731): laminin subunit alpha-1 [K05637]
Cdh1 (101836544): cadherin-1 isoform X1 [K05689]
Actg1 (101839375): actin, cytoplasmic 2 [K05692]
Actb (101844587): actin, cytoplasmic 1 [K05692]
Actn1 (101825458): alpha-actinin-1 isoform X1 [K05699]
Actn4 (101841237): alpha-actinin-4 isoform X1 [K05699]
Vcl (101829918): vinculin isoform X1 [K05700]
Src (101834139): proto-oncogene tyrosine-protein kinase Src isoform X1 [K05704; EC 2.7.10.2]
Fn1 (101826613): fibronectin isoform X1 [K05717]
Itgal (101830558): integrin alpha-L isoform X1 [K05718]
Itgb1 (101835360): integrin beta-1 [K05719]
Ptk2 (101843989): focal adhesion kinase 1 isoform X1 [K05725; EC 2.7.10.2]
Arhgef6 (101835109): LOW QUALITY PROTEIN: rho guanine nucleotide exchange factor 6 [K05729]
Pxn (101834032): paxillin isoform X1 [K05760]
Col1a2 (101826477): collagen alpha-2(I) chain [K06236]
Col1a1 (101844568): collagen alpha-1(I) chain isoform X1 [K06236]
Col4a2 (101832813): LOW QUALITY PROTEIN: collagen alpha-2(IV) chain [K06237]
Col4a1 (101833080): collagen alpha-1(IV) chain [K06237]
Col4a4 (101837630): collagen alpha-4(IV) chain [K06237]
Col4a3 (101837899): collagen alpha-3(IV) chain [K06237]
Col4a6 (101840042): collagen alpha-6(IV) chain [K06237]
Col4a5 (101840309): collagen alpha-5(IV) chain isoform X1 [K06237]
101822483: LOW QUALITY PROTEIN: collagen alpha-4(VI) chain-like [K06238]
Col6a3 (101827266): collagen alpha-3(VI) chain isoform X1 [K06238]
Col6a1 (101830761): collagen alpha-1(VI) chain precursor [K06238]
Col6a2 (101838398): collagen alpha-2(VI) chain precursor [K06238]
Col6a6 (101842797): collagen alpha-6(VI) chain isoform X4 [K06238]
Col6a5 (101844826): collagen alpha-5(VI) chain isoform X1 [K06238]
Lama5 (101837968): LOW QUALITY PROTEIN: laminin subunit alpha-5 [K06240]
Lama3 (101839171): laminin subunit alpha-3 isoform X1 [K06240]
Lama4 (101834813): laminin subunit alpha-4 [K06241]
Lamb2 (101842429): laminin subunit beta-2 isoform X1 [K06243]
Lamb3 (101834766): laminin subunit beta-3 [K06244]
Lamc2 (101824254): laminin subunit gamma-2 isoform X2 [K06246]
121136460: laminin, gamma 3 [K06247]
121137946: laminin, gamma 3 [K06247]
121138416: laminin, gamma 3 [K06247]
Chad (101842965): chondroadherin [K06248]
Reln (101831344): reelin isoform X1 [K06249; EC 3.4.21.-]
Spp1 (101829539): osteopontin precursor [K06250]
Vtn (101826377): vitronectin [K06251]
Tnn (101829520): tenascin-N [K06252]
Tnc (101838767): tenascin isoform X1 [K06252]
Tnxb (101841047): LOW QUALITY PROTEIN: tenascin-X [K06252]
Tnr (101841265): tenascin-R isoform X1 [K06252]
Ibsp (101829002): bone sialoprotein 2 precursor [K06253]
Tln1 (101831601): talin-1 [K06271]
Tln2 (101836988): talin-2 isoform X2 [K06271]
Ilk (101844354): integrin-linked protein kinase [K06272; EC 2.7.11.1]
Parvb (101825118): beta-parvin [K06275]
Parva (101836539): alpha-parvin isoform X1 [K06275]
Parvg (101843920): gamma-parvin isoform X1 [K06275]
Itgam (101843173): integrin alpha-M isoform X1 [K06461]
Itgax (101839335): integrin alpha-X isoform X1 [K06462]
Itgb2 (101832272): integrin beta-2 [K06464]
Itga2b (101843208): integrin alpha-IIb isoform X1 [K06476]
Itga1 (101841837): integrin alpha-1 [K06480]
Itga2 (101836141): integrin alpha-2 [K06481]
Itga3 (101823825): integrin alpha-3 isoform X2 [K06482]
Itga4 (101829758): integrin alpha-4 [K06483]
Itga5 (101830043): integrin alpha-5 [K06484]
Itga6 (101839961): integrin alpha-6 isoform X1 [K06485]
Itgav (101826420): integrin alpha-V isoform X1 [K06487]
Icam1 (101843694): intercellular adhesion molecule 1 isoform X2 [K06490]
Itgb3 (101828005): integrin beta-3 [K06493]
Icam2 (101842337): intercellular adhesion molecule 2 [K06523]
Itgae (101833398): integrin alpha-E [K06524]
Itgb4 (101825566): integrin beta-4 isoform X2 [K06525]
Vcam1 (101830979): vascular cell adhesion protein 1 [K06527]
Itga7 (101827609): integrin alpha-7 isoform X1 [K06583]
Itga8 (101832049): integrin alpha-8 [K06584]
Itga9 (101838520): integrin alpha-9 isoform X1 [K06585]
Itga10 (101841127): integrin alpha-10 isoform X1 [K06586]
Itga11 (101834992): integrin alpha-11 [K06587]
Itgb5 (101841615): integrin beta-5 [K06588]
Itgb6 (101843392): integrin beta-6 [K06589]
Itgb7 (101840069): integrin beta-7 [K06590]
Itgb8 (101841399): integrin beta-8 isoform X1 [K06591]
101839072: integrin alpha-D [K06594]
Madcam1 (101844424): mucosal vascular addressin cell adhesion molecule 1 [K06779]
Npnt (101842458): nephronectin [K06824]
Fbn1 (101827314): fibrillin 1 [K06825]
Mtor (101835701): serine/threonine-protein kinase mTOR isoform X1 [K07203; EC 2.7.11.1]
Rac2 (101824666): ras-related C3 botulinum toxin substrate 2 [K07860]
Rac3 (101835840): ras-related C3 botulinum toxin substrate 3 isoform X1 [K07861]
Col9a1 (101831281): LOW QUALITY PROTEIN: collagen alpha-1(IX) chain [K08131]
Col9a2 (101838799): collagen alpha-2(IX) chain [K08131]
Col9a3 (101844031): collagen alpha-3(IX) chain isoform X2 [K08131]
Ccnd2 (101835885): G1/S-specific cyclin-D2 [K10151]
Ccnd3 (101829610): G1/S-specific cyclin-D3 isoform X1 [K10152]
Tgfb1 (101834601): transforming growth factor beta-1 proprotein isoform X1 [K13375]
Thbs1 (101827006): thrombospondin-1 isoform X1 [K16857]
Vegfb (101834505): vascular endothelial growth factor B isoform X1 [K16858]
Pgf (101833210): placenta growth factor [K16859]
Fermt1 (101833402): kindlin 1 [K17082]
Fermt2 (101827635): fermitin family homolog 2 isoform X5 [K17083]
Fermt3 (101833883): fermitin family homolog 3 [K17084]
Pdgfb (101835912): platelet-derived growth factor subunit B isoform X1 [K17386]
Col2a1 (101830308): collagen alpha-1(II) chain [K19719]
Nck2 (101841274): NCK adaptor protein 2 [K19862]
Dmp1 (101843327): dentin matrix acidic phosphoprotein 1 [K23328]
Lims1 (101826785): LIM and senescent cell antigen-like-containing domain protein 1 isoform X2 [K23354]
Lims2 (101843271): LIM and senescent cell antigen-like-containing domain protein 2 isoform X1 [K23354]
Fras1 (101829591): extracelluar matrix protein FRAS1 [K23379]
Frem1 (101824563): FRAS1-related extracelluar matrix protein 1/2 [K23380]
Frem2 (101831330): FRAS1-related extracelluar matrix protein 1/2 [K23380]
Dspp (121132736): dentin sialophosphoprotein [K23573]
Flnb (101842444): LOW QUALITY PROTEIN: filamin-B [K27392]

Name of this pathway: Integrin signaling - Mesocricetus auratus (golden hamster)
KEGG pathway maua04518
